# Polyketide sugar unit biosynthesis - Enterobacter mori
KEGG pathway emor00523
Organism: Enterobacter mori (Prokaryotes > Bacteria > Enterobacteria > Enterobacter)
Derived from the reference map by orthology, which does not show that the pathway is active here.
Class: Metabolism > Metabolism of terpenoids and polyketides

dTDP-L-Rha biosynthesis, Glc-1P => dTDP-L-Rha (module M00793, complete in this genome)
Step 1: D-Glucose 1-phosphate => dTDP-glucose. dTTP + D-Glucose 1-phosphate <=> Diphosphate + dTDP-glucose (R02328, EC 2.7.7.24). Catalysed by glucose-1-phosphate thymidylyltransferase: rfbA (L6Y89_14200).
Step 2: dTDP-glucose => dTDP-4-oxo-6-deoxy-D-glucose. dTDP-glucose <=> dTDP-4-oxo-6-deoxy-D-glucose + H2O (R06513, EC 4.2.1.46). Catalysed by dTDP-glucose 4,6-dehydratase: rfbB (L6Y89_14210).
Step 3: dTDP-4-oxo-6-deoxy-D-glucose <=> dTDP-4-dehydro-beta-L-rhamnose (R06514, EC 5.1.3.13). Catalysed by dTDP-4-dehydrorhamnose 3,5-epimerase: rfbC (L6Y89_14195).
Step 4: dTDP-4-dehydro-beta-L-rhamnose => dTDP-L-rhamnose. dTDP-L-rhamnose + NADP+ <=> dTDP-4-dehydro-beta-L-rhamnose + NADPH + H+ (R02777, EC 1.1.1.133). Catalysed by dTDP-4-dehydrorhamnose reductase: rfbD (L6Y89_14205).

Compounds on the reference map, across all species
D-Glucose 1-phosphate; dTDP-4-dehydro-beta-L-rhamnose; dTDP-glucose; dTDP-6-deoxy-beta-L-talose; dTDP-L-rhamnose; dTDP-4-amino-4,6-dideoxy-D-glucose; dTDP-D-glucuronate; dTDP-3,4-dioxo-2,6-dideoxy-D-glucose; dTDP-D-fucose; dTDP-4-dimethylamino-4,6-dideoxy-5-C-methyl-D-allose; dTDP-4-oxo-5-C-methyl-L-rhamnose; dTDP-4-amino-4,6-dideoxy-5-C-methyl-D-allose; dTDP-4-oxo-6-deoxy-D-glucose; dTDP-3-oxo-6-deoxy-D-glucose; dTDP-3-oxo-4,6-dideoxy-D-glucose; dTDP-3-amino-3,4,6-trideoxy-D-glucose; dTDP-D-desosamine; dTDP-6-deoxy-D-allose; dTDP-3-methyl-4-oxo-2,6-dideoxy-L-allose; dTDP-L-mycarose; Maltol; dTDP-L-megosamine; dTDP-L-olivose; dTDP-L-oleandrose; dTDP-4-oxo-2,6-dideoxy-D-glucose; dTDP-3-amino-3,6-dideoxy-D-glucose; dTDP-4-oxo-6-deoxy-D-allose; dTDP-4-oxo-2,6-dideoxy-L-mannose; dTDP-4-oxo-2,6-dideoxy-D-allose; dTDP-D-mycaminose; dTDP-3-amino-2,3,6-trideoxy-4-keto-D-glucose; dTDP-5-dimethyl-L-lyxose; dTDP-3-oxo-2,6-dideoxy-D-glucose; dTDP-2,6-dideoxy-D-kanosamine; dTDP-D-angolosamine; dTDP-4-oxo-2,3,6-trideoxy-D-glucose; dTDP-4-amino-2,3,4,6-tetradeoxy-D-glucose; dTDP-D-forosamine; dTDP-3-methyl-4-oxo-2,6-dideoxy-D-glucose; dTDP-3-amino-3,6-dideoxy-alpha-D-galactopyranose; dTDP-3-dimethylamino-3,6-dideoxy-alpha-D-galactopyranose; dTDP-3-dehydro-6-deoxy-alpha-D-galactopyranose; dTDP-3-acetamido-3,6-dideoxy-alpha-D-galactopyranose; dTDP-alpha-D-fucofuranose; dTDP-3-O-methyl-4-oxo-2,6-dideoxy-L-mannose; dTDP-3-N,N-dimethylamino-2,3,6-trideoxy-4-keto-D-glucose; dTDP-3-N,N-dimethylamino-4-oxo-2,3,6-trideoxy-L-allose; dTDP-4-hydroxyamino-4,6-dideoxy-alpha-D-glucose; dTDP-4-deoxy-4-thio-alpha-D-digitoxose; dTDP-3-O-methyl-beta-L-rhamnose; dTDP-4-oxo-alpha-D-xylose; dTDP-4-oxo-2-deoxy-alpha-D-pentos-2-ene; dTDP-4-oxo-2-deoxy-beta-L-xylose; dTDP-4-amino-2,4-dideoxy-beta-L-xylose; dTDP-4-methylamino-2,4-dideoxy-beta-L-xylose; dTDP-4-ethylamino-3-O-methyl-2,4-dideoxy-L-threo-pentopyranose; dTDP-3-methyl-4-oxo-alpha-D-ribopyranose; dTDP-madurosamine

Modules complete in this genome
- dTDP-L-Rha biosynthesis, Glc-1P => dTDP-L-Rha (M00793)

Related pathways
- Novobiocin biosynthesis; Amino sugar and nucleotide sugar metabolism; Streptomycin biosynthesis
